# Lysmd1
Organism: Mus musculus (translated from human by orthology)
Evidence: text mining, prediction, high-throughput screens or automatic expansion of pathway diagrams; not curated as such by hand
Identifier: Q9D0E3
Protein name: LysM and putative peptidoglycan-binding domain-containing protein 1

Text-mined or predicted regulation:
- Transcription factors without a cited paper, each regulates transcription of Lysmd1: Cebpa, Foxp1, Hnf4a, Vdr [PAZAR, DoRothEA confidence D]; Elf1, Elk4, Ets1, Six5 [ENCODE-proximal]; Nr2c2 [ReMap, DoRothEA confidence D]; Thap11 [ARACNe-GTEx, ReMap, DoRothEA confidence C]